A KEGG organism pathway
Organism: Niallia taxi (Prokaryotes > Bacteria > Bacilli > Niallia)
Projected from a reference pathway through KEGG orthologs, so not all of it need apply to this organism.

## Reaction sequence 1
(1) Acetyl-CoA <=> Acetyl phosphate. Acetyl-CoA + Orthophosphate <=> CoA + Acetyl phosphate (R00230, EC 2.3.1.8). Catalysed by phosphate acetyltransferase: pta (NQZ71_03235); putative phosphotransacetylase: NQZ71_16625.
(2) Acetyl phosphate <=> Acetate. ATP + Acetate <=> ADP + Acetyl phosphate (R00315, EC 2.7.2.1). Catalysed by acetate kinase: NQZ71_06920.

## Further reactions
- L-Glutamate => 2-Oxoglutarate. L-Glutamate + NAD+ + H2O <=> 2-Oxoglutarate + Ammonia + NADH + H+ (R00243, EC 1.4.1.2). Catalysed by glutamate dehydrogenase: NQZ71_09155.
- Taurine => 5-L-Glutamyl-taurine. (5-L-Glutamyl)-peptide + Taurine <=> Peptide + 5-L-Glutamyl-taurine (R01687, EC 2.3.2.2). Catalysed by gamma-glutamyltranspeptidase / glutathione hydrolase: NQZ71_04570, ggt (NQZ71_07035).
- L-Alanine <=> Pyruvate. L-Alanine + NAD+ + H2O <=> Pyruvate + Ammonia + NADH + H+ (R00396, EC 1.4.1.1). Catalysed by alanine dehydrogenase: ald (NQZ71_02990).

## Compounds on the reference map, across all species
Pyruvate; Acetyl-CoA; L-Glutamate; 2-Oxoglutarate; Acetate; L-Alanine; Acetaldehyde; Sulfite; L-Cysteine; Acetyl phosphate; Taurine; L-Cysteate; Hypotaurine; Sulfoacetaldehyde; 3-Sulfino-L-alanine; Cysteamine; Taurocyamine; N-Phosphotaurocyamine; Taurocholate; 2-Hydroxyethanesulfonate; 5-L-Glutamyl-taurine; Aminoacetaldehyde; Sulfoacetate; Sulfoacetyl-CoA

The pathway described above: Taurine and hypotaurine metabolism - Niallia taxi
KEGG pathway ntx00430
Class: Metabolism > Metabolism of other amino acids

## Modules complete in this genome
- Phosphate acetyltransferase-acetate kinase pathway, acetyl-CoA => acetate (M00579)

## Related pathways
- Cysteine and methionine metabolism; Cyanoamino acid metabolism; Glutathione metabolism; Pyruvate metabolism; Sulfur metabolism
